A KEGG organism pathway
Organism: Pseudalkalibacillus nanhaiensis (Prokaryotes > Bacteria > Bacilli > Pseudalkalibacillus)
Projected from a reference pathway through KEGG orthologs, so not all of it need apply to this organism.
Only part of this genome's gene assignments is listed here.

Reaction sequence 1 (genes listed for only part of it)
Step 1: alpha-D-Glucose => alpha-D-Glucose 6-phosphate. Reaction R01786 or R02189 or R09085.
Step 2: alpha-D-Glucose 6-phosphate <=> D-Fructose 6-phosphate (R13199, EC 5.3.1.9). Catalysed by glucose-6-phosphate isomerase: V1497_15090.
Step 3: D-Fructose 6-phosphate => D-Fructose 1,6-bisphosphate. ATP + D-Fructose 6-phosphate <=> ADP + D-Fructose 1,6-bisphosphate (R00756, EC 2.7.1.11). Catalysed by 6-phosphofructokinase 1: pfkA (V1497_13895).
Step 4: D-Fructose 1,6-bisphosphate <=> Glycerone phosphate + D-Glyceraldehyde 3-phosphate (R01068, EC 4.1.2.13). Catalysed by fructose-bisphosphate aldolase, class II: fba (V1497_17810).
Step 5: Glycerone phosphate <=> D-Glyceraldehyde 3-phosphate. D-Glyceraldehyde 3-phosphate <=> Glycerone phosphate (R01015, EC 5.3.1.1). Catalysed by triosephosphate isomerase (TIM): tpiA (V1497_16230).
Step 6: D-Glyceraldehyde 3-phosphate <=> 3-Phospho-D-glyceroyl phosphate. D-Glyceraldehyde 3-phosphate + Orthophosphate + NAD+ <=> 3-Phospho-D-glyceroyl phosphate + NADH + H+ (R01061, EC 1.2.1.12). Catalysed by glyceraldehyde 3-phosphate dehydrogenase (phosphorylating): gap (V1497_16240).
Step 7: 3-Phospho-D-glyceroyl phosphate <=> 3-Phospho-D-glycerate. Reaction R01512.
Step 8: 3-Phospho-D-glycerate <=> 2-Phospho-D-glycerate. 2-Phospho-D-glycerate <=> 3-Phospho-D-glycerate (R01518, EC 5.4.2.12). Catalysed by 2,3-bisphosphoglycerate-independent phosphoglycerate mutase: gpmI (V1497_16225).
Step 9: 2-Phospho-D-glycerate <=> Phosphoenolpyruvate. 2-Phospho-D-glycerate <=> Phosphoenolpyruvate + H2O (R00658, EC 4.2.1.11). Catalysed by enolase 1/2/3: eno (V1497_16220).
Step 10: Phosphoenolpyruvate => Pyruvate. ATP + Pyruvate <=> ADP + Phosphoenolpyruvate (R00200, EC 2.7.1.40). Catalysed by pyruvate kinase: pyk (V1497_13890).

Reaction sequence 2 (genes listed for only part of it)
Step 1: Oxaloacetate => Phosphoenolpyruvate. ATP + Oxaloacetate <=> ADP + Phosphoenolpyruvate + CO2 (R00341, EC 4.1.1.49). Catalysed by phosphoenolpyruvate carboxykinase (ATP): pckA (V1497_14500).
Step 2: Phosphoenolpyruvate <=> 2-Phospho-D-glycerate. Reaction R00658 (eno), as in step 9 of reaction sequence 1.
Step 3: 2-Phospho-D-glycerate <=> 3-Phospho-D-glycerate. Reaction R01518 (gpmI), as in step 8 of reaction sequence 1.
Step 4: 3-Phospho-D-glycerate <=> 3-Phospho-D-glyceroyl phosphate. Reaction R01512.
Step 5: 3-Phospho-D-glyceroyl phosphate <=> D-Glyceraldehyde 3-phosphate. Reaction R01061 (gap), as in step 6 of reaction sequence 1.
Step 6: D-Glyceraldehyde 3-phosphate <=> Glycerone phosphate. Reaction R01015 (tpiA), as in step 5 of reaction sequence 1.
Step 7: Glycerone phosphate + D-Glyceraldehyde 3-phosphate <=> D-Fructose 1,6-bisphosphate. Reaction R01068 (fba), as in step 4 of reaction sequence 1.
Step 8: D-Fructose 1,6-bisphosphate => D-Fructose 6-phosphate. D-Fructose 1,6-bisphosphate + H2O <=> D-Fructose 6-phosphate + Orthophosphate (R00762, EC 3.1.3.11). Catalysed by fructose-1,6-bisphosphatase II: glpX (V1497_15305), glpX (V1497_17795).

Further reactions
* Pyruvate + Thiamin diphosphate => 2-(alpha-Hydroxyethyl)thiamine diphosphate. Pyruvate + Thiamin diphosphate <=> 2-(alpha-Hydroxyethyl)thiamine diphosphate + CO2 (R00014, EC 1.2.4.1). Catalysed by pyruvate dehydrogenase E1 component subunit alpha: pdhA (V1497_03905), pdhA (V1497_07425); pyruvate dehydrogenase E1 component subunit beta: V1497_03910.
* 2-(alpha-Hydroxyethyl)thiamine diphosphate + Enzyme N6-(lipoyl)lysine <=> [Dihydrolipoyllysine-residue acetyltransferase] S-acetyldihydrolipoyllysine + Thiamin diphosphate (R03270, EC 1.2.4.1). Catalysed by pyruvate dehydrogenase E1 component subunit alpha: pdhA; pyruvate dehydrogenase E1 component subunit beta: V1497_03910.
* Enzyme N6-(dihydrolipoyl)lysine <=> Enzyme N6-(lipoyl)lysine. Enzyme N6-(dihydrolipoyl)lysine + NAD+ <=> Enzyme N6-(lipoyl)lysine + NADH + H+ (R07618, EC 1.8.1.4). Catalysed by dihydrolipoyl dehydrogenase: lpdA (V1497_03920), lpdA (V1497_07440), lpdA (V1497_11645).
* alpha-D-Glucose 6-phosphate <=> beta-D-Glucose 6-phosphate (R02739, EC 5.3.1.9). Catalysed by glucose-6-phosphate isomerase: V1497_15090.
* alpha-D-Glucose 6-phosphate <=> beta-D-Fructose 6-phosphate (R02740, EC 5.3.1.9). Catalysed by glucose-6-phosphate isomerase: V1497_15090.
* Acetate => Acetyl-CoA. ATP + Acetate + CoA <=> AMP + Diphosphate + Acetyl-CoA (R00235, EC 6.2.1.1). Catalysed by acetyl-CoA synthetase: mbcS (V1497_14040), acsA (V1497_14115).
* Acetaldehyde <=> Acetate. Acetaldehyde + NAD+ + H2O <=> Acetate + NADH + H+ (R00710, EC 1.2.1.3). Catalysed by aldehyde dehydrogenase (NAD+): V1497_15625.
* D-Glucose => alpha-D-Glucose 6-phosphate. Protein N(pi)-phospho-L-histidine + D-Glucose <=> Protein histidine + alpha-D-Glucose 6-phosphate (R02738, EC 2.7.1.199). Catalysed by glucose PTS system EIICBA or EIICB component: ptsG (V1497_13580).

The pathway described above: Glycolysis / Gluconeogenesis - Pseudalkalibacillus nanhaiensis
KEGG pathway pnh00010
Class: Metabolism > Carbohydrate metabolism

Modules complete in this genome
* Glycolysis, core module involving three-carbon compounds (M00002)
* Gluconeogenesis, oxaloacetate => fructose-6P (M00003)
* Glycolysis (Embden-Meyerhof pathway), glucose => pyruvate (M00001)
